A KEGG organism pathway
Organism: Diaphorobacter ruginosibacter (Prokaryotes > Bacteria > Betaproteobacteria > Diaphorobacter)
Projected from a reference pathway through KEGG orthologs, so not all of it need apply to this organism.
Only part of this genome's gene assignments is listed here.

Reaction sequence 1 (genes listed for only part of it)
1) D-Glyceraldehyde 3-phosphate + Pyruvate <=> 1-Deoxy-D-xylulose 5-phosphate. Pyruvate + D-Glyceraldehyde 3-phosphate <=> 1-Deoxy-D-xylulose 5-phosphate + CO2 (R05636, EC 2.2.1.7). Catalysed by 1-deoxy-D-xylulose-5-phosphate synthase: dxs (H9K76_05945).
2) 1-Deoxy-D-xylulose 5-phosphate => 2-C-Methyl-D-erythritol 4-phosphate. Reaction R05688.
3) 2-C-Methyl-D-erythritol 4-phosphate => 4-(Cytidine 5'-diphospho)-2-C-methyl-D-erythritol. Reaction R05633.
4) 4-(Cytidine 5'-diphospho)-2-C-methyl-D-erythritol => 2-Phospho-4-(cytidine 5'-diphospho)-2-C-methyl-D-erythritol. 4-(Cytidine 5'-diphospho)-2-C-methyl-D-erythritol + ATP <=> 2-Phospho-4-(cytidine 5'-diphospho)-2-C-methyl-D-erythritol + ADP (R05634, EC 2.7.1.148). Catalysed by 4-diphosphocytidyl-2-C-methyl-D-erythritol kinase: ispE (H9K76_05110).
5) 2-Phospho-4-(cytidine 5'-diphospho)-2-C-methyl-D-erythritol => 2-C-Methyl-D-erythritol 2,4-cyclodiphosphate. Reaction R05637.
6) 2-C-Methyl-D-erythritol 2,4-cyclodiphosphate => 1-Hydroxy-2-methyl-2-butenyl 4-diphosphate. 2-C-Methyl-D-erythritol 2,4-cyclodiphosphate + 2 Reduced ferredoxin <=> 1-Hydroxy-2-methyl-2-butenyl 4-diphosphate + H2O + 2 Oxidized ferredoxin (R08689, EC 1.17.7.1). Catalysed by (E)-4-hydroxy-3-methylbut-2-enyl-diphosphate synthase: ispG (H9K76_16720). Alternatively: 1-Hydroxy-2-methyl-2-butenyl 4-diphosphate + H2O + Oxidized flavodoxin <=> 2-C-Methyl-D-erythritol 2,4-cyclodiphosphate + Reduced flavodoxin (R10859, EC 1.17.7.3). Catalysed by (E)-4-hydroxy-3-methylbut-2-enyl-diphosphate synthase: ispG.
7) 1-Hydroxy-2-methyl-2-butenyl 4-diphosphate => Isopentenyl diphosphate. 1-Hydroxy-2-methyl-2-butenyl 4-diphosphate + 2 Reduced ferredoxin + 2 H+ <=> Isopentenyl diphosphate + 2 Oxidized ferredoxin + H2O (R05884, EC 1.17.7.4). Catalysed by 4-hydroxy-3-methylbut-2-en-1-yl diphosphate reductase: ispH (H9K76_18285).
8) Isopentenyl diphosphate <=> Dimethylallyl diphosphate. Reaction R01123.

Further reactions
- Acetyl-CoA <=> Acetoacetyl-CoA. 2 Acetyl-CoA <=> CoA + Acetoacetyl-CoA (R00238, EC 2.3.1.9). Catalysed by acetyl-CoA C-acetyltransferase: H9K76_03425, H9K76_09115, H9K76_10085, H9K76_10670, H9K76_11290, H9K76_12480, H9K76_12755, H9K76_15635, H9K76_20020.
- 1-Hydroxy-2-methyl-2-butenyl 4-diphosphate => Dimethylallyl diphosphate. Dimethylallyl diphosphate + 2 Oxidized ferredoxin + H2O <=> 1-Hydroxy-2-methyl-2-butenyl 4-diphosphate + 2 Reduced ferredoxin + 2 H+ (R08210, EC 1.17.7.4). Catalysed by 4-hydroxy-3-methylbut-2-en-1-yl diphosphate reductase: ispH.
- trans,trans-Farnesyl diphosphate => di-trans,poly-cis-Undecaprenyl diphosphate. trans,trans-Farnesyl diphosphate + 8 Isopentenyl diphosphate <=> di-trans,poly-cis-Undecaprenyl diphosphate + 8 Diphosphate (R06447, EC 2.5.1.31). Catalysed by undecaprenyl diphosphate synthase: uppS (H9K76_15245).
- trans,trans-Farnesyl diphosphate => all-trans-Octaprenyl diphosphate. trans,trans-Farnesyl diphosphate + 5 Isopentenyl diphosphate <=> all-trans-Octaprenyl diphosphate + 5 Diphosphate (R09248, EC 2.5.1.90). Catalysed by octaprenyl-diphosphate synthase: H9K76_04770.

Name of this pathway: Terpenoid backbone biosynthesis - Diaphorobacter ruginosibacter
KEGG pathway drg00900
Class: Metabolism > Metabolism of terpenoids and polyketides

Terpenoids, also known as isoprenoids, are a large class of natural products consisting of isoprene (C5) units. There are two biosynthetic pathways, the mevalonate pathway and the non-mevalonate pathway or the MEP/DOXP pathway, for the terpenoid building blocks: isopentenyl diphosphate (IPP) and dimethylallyl diphosphate (DMAPP). The action of prenyltransferases then generates higher-order building blocks: geranyl diphosphate (GPP), farsenyl diphosphate (FPP), and geranylgeranyl diphosphate (GGPP), which are the precursors of monoterpenoids (C10), sesquiterpenoids (C15), and diterpenoids (C20), respectively. Condensation of these building blocks gives rise to the precursors of sterols (C30) and carotenoids (C40). The MEP/DOXP pathway is absent in higher animals and fungi, but in green plants the MEP/DOXP and mevalonate pathways co-exist in separate cellular compartments. The MEP/DOXP pathway, operating in the plastids, is responsible for the formation of essential oil monoterpenes and linalyl acetate, some sesquiterpenes, diterpenes, and carotenoids and phytol. The mevalonate pathway, operating in the cytosol, gives rise to triterpenes, sterols, and most sesquiterpenes.
